# Phytohormone action > jasmonic acid > biosynthesis > 13-lipoxygenase (LOX)

Organism: Oryza sativa Japonica Group
Source: MapMan bin assignment (MapMan store resource 541)

Genes assigned to this bin (5):
LOC4328603, LOC4331824, LOC4345993, LOC4345994, LOC4352505

Identifier: 11.7.1.2
Parent bin: Phytohormone action > jasmonic acid > biosynthesis
